L-lysine biosynthesis via DAP pathway in Aurantiacibacter rhizosphaerae

Class: Amino-acid biosynthesis. Proteins placed by automatic annotation (unreviewed entries).

Sub-pathway: (S)-tetrahydrodipicolinate from L-aspartate
Step 1 of 4: aspartate kinase (EC 2.7.2.4). Genes: GRF63_02020 (A0A844X8G6)
  L-aspartate + ATP = 4-phospho-L-aspartate + ADP [RHEA:23776]
Step 2 of 4: aspartate-semialdehyde dehydrogenase (EC 1.2.1.11). Genes: asd (GRF63_10140, A0A844XFH4)
  L-aspartate 4-semialdehyde + phosphate + NADP(+) = 4-phospho-L-aspartate + NADPH + H(+) [RHEA:24284]
Step 3 of 4: 4-hydroxy-tetrahydrodipicolinate synthase (EC 4.3.3.7). Genes: dapA (GRF63_10510, A0A844XD09)
  L-aspartate 4-semialdehyde + pyruvate = (2S,4S)-4-hydroxy-2,3,4,5-tetrahydrodipicolinate + H2O + H(+) [RHEA:34171]
Step 4 of 4: 4-hydroxy-tetrahydrodipicolinate reductase (EC 1.17.1.8). Genes: dapB (GRF63_03850, A0A844XBE2)
  (S)-2,3,4,5-tetrahydrodipicolinate + NAD(+) + H2O = (2S,4S)-4-hydroxy-2,3,4,5-tetrahydrodipicolinate + NADH + H(+) [RHEA:35323]
  (S)-2,3,4,5-tetrahydrodipicolinate + NADP(+) + H2O = (2S,4S)-4-hydroxy-2,3,4,5-tetrahydrodipicolinate + NADPH + H(+) [RHEA:35331]

Sub-pathway: LL-2,6-diaminopimelate from (S)-tetrahydrodipicolinate (succinylase route)
Step 1 of 3: 2,3,4,5-tetrahydropyridine-2,6-dicarboxylate N-succinyltransferase (EC 2.3.1.117). Genes: dapD (GRF63_14845, A0A844XH67)
  (S)-2,3,4,5-tetrahydrodipicolinate + succinyl-CoA + H2O = (S)-2-succinylamino-6-oxoheptanedioate + CoA [RHEA:17325]
Step 3 of 3: succinyl-diaminopimelate desuccinylase (EC 3.5.1.18). Genes: dapE (GRF63_03825, A0A844X9K7)
  N-succinyl-(2S,6S)-2,6-diaminopimelate + H2O = (2S,6S)-2,6-diaminopimelate + succinate [RHEA:22608]

Sub-pathway: DL-2,6-diaminopimelate from LL-2,6-diaminopimelate
Step 1 of 1: diaminopimelate epimerase (EC 5.1.1.7). Genes: dapF (GRF63_15615, A0A844XFE6)
  (2S,6S)-2,6-diaminopimelate = meso-2,6-diaminopimelate [RHEA:15393]

Sub-pathway: L-lysine from DL-2,6-diaminopimelate
Step 1 of 1: diaminopimelate decarboxylase (EC 4.1.1.20). Genes: lysA (GRF63_11610, A0A844XDC2)
  meso-2,6-diaminopimelate + H(+) = L-lysine + CO2 [RHEA:15101]
